Folate biosynthesis - Podarcis raffonei (Aeolian wall lizard)
KEGG pathway praf00790
Organism: Podarcis raffonei (Aeolian wall lizard) (Eukaryotes > Animals > Reptiles > Squamata)
Projected from a reference pathway through KEGG orthologs, so not all of it need apply to this organism.
Class: Metabolism > Metabolism of cofactors and vitamins

[Tetrahydrobiopterin biosynthesis, GTP => BH4 (module M00842, complete in this genome)]
1. GTP => Formamidopyrimidine nucleoside triphosphate. GTP + H2O <=> Formamidopyrimidine nucleoside triphosphate (R00428, EC 3.5.4.16). Catalysed by GTP cyclohydrolase IA: 128411227, GCH1 (128415151).
2. Formamidopyrimidine nucleoside triphosphate => 2,5-Diaminopyrimidine nucleoside triphosphate. Formamidopyrimidine nucleoside triphosphate + H2O <=> 2,5-Diaminopyrimidine nucleoside triphosphate + Formate (R05046, EC 3.5.4.16). Catalysed by GTP cyclohydrolase IA: 128411227, GCH1.
3. 2,5-Diaminopyrimidine nucleoside triphosphate <=> 2,5-Diamino-6-(5'-triphosphoryl-3',4'-trihydroxy-2'-oxopentyl)-amino-4-oxopyrimidine (R05048, EC 3.5.4.16). Catalysed by GTP cyclohydrolase IA: 128411227, GCH1.
4. 2,5-Diamino-6-(5'-triphosphoryl-3',4'-trihydroxy-2'-oxopentyl)-amino-4-oxopyrimidine => 7,8-Dihydroneopterin 3'-triphosphate. 7,8-Dihydroneopterin 3'-triphosphate + H2O <=> 2,5-Diamino-6-(5'-triphosphoryl-3',4'-trihydroxy-2'-oxopentyl)-amino-4-oxopyrimidine (R04639, EC 3.5.4.16). Catalysed by GTP cyclohydrolase IA: 128411227, GCH1.
5. 7,8-Dihydroneopterin 3'-triphosphate => 6-Pyruvoyltetrahydropterin. 7,8-Dihydroneopterin 3'-triphosphate <=> 6-Pyruvoyltetrahydropterin + Triphosphate (R04286, EC 4.2.3.12). Catalysed by 6-pyruvoyltetrahydropterin/6-carboxytetrahydropterin synthase: 128402575, 128402576.
6. 6-Pyruvoyltetrahydropterin => Tetrahydrobiopterin. Tetrahydrobiopterin + 2 NADP+ <=> 6-Pyruvoyltetrahydropterin + 2 NADPH + 2 H+ (R08208, EC 1.1.1.153). Catalysed by sepiapterin reductase: SPR (128420606).

[Molybdenum cofactor biosynthesis, GTP => molybdenum cofactor (module M00880, complete in this genome)]
1. GTP => (8S)-3',8-Cyclo-7,8-dihydroguanosine 5'-triphosphate. GTP + S-Adenosyl-L-methionine + Reduced acceptor <=> (8S)-3',8-Cyclo-7,8-dihydroguanosine 5'-triphosphate + 5'-Deoxyadenosine + L-Methionine + Acceptor (R09394, EC 4.1.99.22). Catalysed by GTP 3',8-cyclase / cyclic pyranopterin monophosphate synthase: MOCS1 (128411013).
2. (8S)-3',8-Cyclo-7,8-dihydroguanosine 5'-triphosphate => Precursor Z. (8S)-3',8-Cyclo-7,8-dihydroguanosine 5'-triphosphate + H2O <=> Precursor Z + Diphosphate (R11372, EC 4.6.1.17). Catalysed by GTP 3',8-cyclase / cyclic pyranopterin monophosphate synthase: MOCS1.
3. Precursor Z => Molybdopterin. Precursor Z + 2 Thiocarboxy-[sulfur-carrier protein] <=> Molybdopterin + 2 Sulfur-carrier protein (R09395, EC 2.8.1.12). Catalysed by molybdopterin synthase catalytic subunit: 128423360.
4. Molybdopterin => Adenylated molybdopterin. ATP + Molybdopterin <=> Diphosphate + Adenylated molybdopterin (R09726, EC 2.7.7.75). Catalysed by gephyrin: GPHN (128412544).
5. Adenylated molybdopterin => Molybdoenzyme molybdenum cofactor. Adenylated molybdopterin + Molybdate <=> Molybdoenzyme molybdenum cofactor + AMP + H2O (R09735, EC 2.10.1.1). Catalysed by gephyrin: GPHN.

[Tetrahydrofolate biosynthesis, GTP => THF (module M00126, partly present)]
1. GTP => Formamidopyrimidine nucleoside triphosphate. Reaction R00428 (128411227, GCH1), as in step 1 of module M00842.
2. Formamidopyrimidine nucleoside triphosphate => 2,5-Diaminopyrimidine nucleoside triphosphate. Reaction R05046 (128411227, GCH1), as in step 2 of module M00842.
3. 2,5-Diaminopyrimidine nucleoside triphosphate => 2,5-Diamino-6-(5'-triphosphoryl-3',4'-trihydroxy-2'-oxopentyl)-amino-4-oxopyrimidine. Reaction R05048 (128411227, GCH1), as in step 3 of module M00842.
4. 2,5-Diamino-6-(5'-triphosphoryl-3',4'-trihydroxy-2'-oxopentyl)-amino-4-oxopyrimidine => 7,8-Dihydroneopterin 3'-triphosphate. Reaction R04639 (128411227, GCH1), as in step 4 of module M00842.
5. 7,8-Dihydroneopterin 3'-triphosphate => Dihydroneopterin phosphate. Reaction R04638. No gene is listed for this step.
6. Dihydroneopterin phosphate => 7,8-Dihydroneopterin. Reaction R04621. No gene is listed for this step.
* Alternative to steps 5-6: 7,8-Dihydroneopterin 3'-triphosphate => 7,8-Dihydroneopterin. 7,8-Dihydroneopterin 3'-triphosphate + 3 H2O <=> 7,8-Dihydroneopterin + 3 Orthophosphate (R04620, EC 3.1.3.1). Catalysed by alkaline phosphatase: 128414890, 128414891, ALPL (128419911).
7. 7,8-Dihydroneopterin => 6-(Hydroxymethyl)-7,8-dihydropterin. Reaction R03504. No gene is listed for this step.
8. 6-(Hydroxymethyl)-7,8-dihydropterin => 6-Hydroxymethyl-7,8-dihydropterin diphosphate. Reaction R03503. No gene is listed for this step.
9. From the product of step 7: 6-(Hydroxymethyl)-7,8-dihydropterin => Dihydropteroate. Reaction R03066. No gene is listed for this step.
10. From the product of step 8: 6-Hydroxymethyl-7,8-dihydropterin diphosphate => Dihydropteroate. Reaction R03067. No gene is listed for this step.
11. Dihydropteroate => Dihydrofolate. ATP + Dihydropteroate + L-Glutamate <=> ADP + Orthophosphate + Dihydrofolate (R02237, EC 6.3.2.17). Catalysed by folylpolyglutamate synthase: FPGS (128406536).
12. Dihydrofolate <=> Tetrahydrofolate. Tetrahydrofolate + NAD+ <=> Dihydrofolate + NADH + H+ (R00936, EC 1.5.1.3). Catalysed by dihydrofolate reductase: 128423129. Alternatively: Tetrahydrofolate + NADP+ <=> Dihydrofolate + NADPH + H+ (R00939, EC 1.5.1.3). Catalysed by dihydrofolate reductase: 128423129.

[Further reactions]
* 7,8-Dihydroneopterin 3'-triphosphate => 6-Carboxy-5,6,7,8-tetrahydropterin. 7,8-Dihydroneopterin 3'-triphosphate + H2O <=> 6-Carboxy-5,6,7,8-tetrahydropterin + Acetaldehyde + Triphosphate (R09959, EC 4.1.2.50). Catalysed by 6-pyruvoyltetrahydropterin/6-carboxytetrahydropterin synthase: 128402575, 128402576.
* Dihydrofolate <=> Folate. Dihydrofolate + NAD+ <=> Folate + NADH + H+ (R02235, EC 1.5.1.3). Catalysed by dihydrofolate reductase: 128423129.
* Folate => Tetrahydrofolate. Tetrahydrofolate + 2 NAD+ <=> Folate + 2 NADH + 2 H+ (R00937, EC 1.5.1.3). Catalysed by dihydrofolate reductase: 128423129.
* Tetrahydrofolate <=> THF-L-glutamate. ATP + Tetrahydrofolate + L-Glutamate <=> ADP + Orthophosphate + THF-L-glutamate (R00942, EC 6.3.2.17). Catalysed by folylpolyglutamate synthase: FPGS.
* Folate => Tetrahydrofolate. Tetrahydrofolate + 2 NADP+ <=> Folate + 2 NADPH + 2 H+ (R00940, EC 1.5.1.3). Catalysed by dihydrofolate reductase: 128423129.
* Dihydrofolate <=> Folate. Dihydrofolate + NADP+ <=> Folate + NADPH + H+ (R02236, EC 1.5.1.3). Catalysed by dihydrofolate reductase: 128423129.
* 6-Pyruvoyltetrahydropterin => 6-Lactoyl-5,6,7,8-tetrahydropterin. 6-Lactoyl-5,6,7,8-tetrahydropterin + NADP+ <=> 6-Pyruvoyltetrahydropterin + NADPH + H+ (R04285, EC 1.1.1.184, 1.1.1.21). Catalysed by aldehyde reductase: 128422028, 128422830; carbonyl reductase 1: 128413007, 128413008.
* 6-Lactoyl-5,6,7,8-tetrahydropterin => Tetrahydrobiopterin. Tetrahydrobiopterin + NADP+ <=> 6-Lactoyl-5,6,7,8-tetrahydropterin + NADPH + H+ (R01813, EC 1.1.1.153). Catalysed by sepiapterin reductase: SPR.
* Tetrahydrobiopterin => 4a-Hydroxytetrahydrobiopterin. L-Phenylalanine + Tetrahydrobiopterin + Oxygen <=> L-Tyrosine + 4a-Hydroxytetrahydrobiopterin (R07211, EC 1.14.16.1). Catalysed by phenylalanine-4-hydroxylase: PAH (128422847).
* 4a-Hydroxytetrahydrobiopterin => Dihydrobiopterin. 4a-Hydroxytetrahydrobiopterin <=> Dihydrobiopterin + H2O (R04734, EC 4.2.1.96). Catalysed by 4a-hydroxytetrahydrobiopterin dehydratase: PCBD2 (128407887), PCBD1 (128413950).
* Dihydrobiopterin <=> Tetrahydrobiopterin. Dihydrobiopterin + NADH + H+ <=> Tetrahydrobiopterin + NAD+ (R01793, EC 1.5.1.34). Catalysed by dihydropteridine reductase: QDPR (128420796).
* Tetrahydrobiopterin => 4a-Hydroxytetrahydrobiopterin. L-Tyrosine + Tetrahydrobiopterin + Oxygen <=> 3,4-Dihydroxy-L-phenylalanine + 4a-Hydroxytetrahydrobiopterin (R07212, EC 1.14.16.2). Catalysed by tyrosine 3-monooxygenase: TH (128416303), 128422499.
* Tetrahydrobiopterin => 4a-Hydroxytetrahydrobiopterin. L-Tryptophan + Tetrahydrobiopterin + Oxygen <=> 5-Hydroxy-L-tryptophan + 4a-Hydroxytetrahydrobiopterin (R07213, EC 1.14.16.4). Catalysed by tryptophan 5-monooxygenase: TPH1 (128416012), TPH2 (128422419).
* Dihydrobiopterin <=> Tetrahydrobiopterin. Dihydrobiopterin + NADPH + H+ <=> Tetrahydrobiopterin + NADP+ (R01794, EC 1.5.1.34). Catalysed by dihydropteridine reductase: QDPR.
* 7,8-Dihydrobiopterin => Tetrahydrobiopterin. Tetrahydrobiopterin + NADP+ <=> 7,8-Dihydrobiopterin + NADPH + H+ (R11765, EC 1.5.1.3). Catalysed by dihydrofolate reductase: 128423129.
* Sepiapterin => 7,8-Dihydrobiopterin. 7,8-Dihydrobiopterin + NADP+ <=> Sepiapterin + NADPH + H+ (R02975, EC 1.1.1.153, 1.1.1.184). Catalysed by sepiapterin reductase: SPR; carbonyl reductase 1: 128413007, 128413008.
* 6-Pyruvoyltetrahydropterin => 6-(1'-Hydroxy-2'-oxopropyl)-tetrahydropterin. 6-(1'-Hydroxy-2'-oxopropyl)-tetrahydropterin + NADP+ <=> 6-Pyruvoyltetrahydropterin + NADPH + H+ (R11763, EC 1.1.1.153, 1.1.1.213). Catalysed by sepiapterin reductase: SPR; aldo-keto reductase family 1 member C3: 128421907, 128421908.
* 6-(1'-Hydroxy-2'-oxopropyl)-tetrahydropterin => Tetrahydrobiopterin. Tetrahydrobiopterin + NADP+ <=> 6-(1'-Hydroxy-2'-oxopropyl)-tetrahydropterin + NADPH + H+ (R11764, EC 1.1.1.21). Catalysed by aldehyde reductase: 128422028, 128422830.
* Molybdoenzyme molybdenum cofactor => Thio-molybdenum cofactor. Molybdoenzyme molybdenum cofactor + L-Cysteine + Reduced acceptor + H+ <=> Thio-molybdenum cofactor + L-Alanine + H2O + Acceptor (R11583, EC 2.8.1.9). Catalysed by molybdenum cofactor sulfurtransferase: MOCOS (128400245).
* THF-polyglutamate <=> THF-polyglutamate. ATP + THF-polyglutamate(n) + L-Glutamate <=> ADP + Orthophosphate + THF-polyglutamate(n+1) (R04241, EC 6.3.2.17). Catalysed by folylpolyglutamate synthase: FPGS.
* THF-polyglutamate => Tetrahydrofolate. THF-polyglutamate + (n-1) H2O <=> Tetrahydrofolate + (n-1) L-Glutamate (R04242, EC 3.4.19.9). Catalysed by gamma-glutamyl hydrolase: GGH (128417414).

[Modules complete in this genome]
* Tetrahydrobiopterin biosynthesis, GTP => BH4 (M00842)
* Molybdenum cofactor biosynthesis, GTP => molybdenum cofactor (M00880)
